EIF5A hypusination in Habropoda laboriosa

Class: Protein modification. Proteins placed by automatic annotation (unreviewed entries).

Member: deoxyhypusine monooxygenase (EC 1.14.99.29). Genes: WH47_01057 (A0A0L7R0V0)
  [eIF5A protein]-deoxyhypusine + AH2 + O2 = [eIF5A protein]-hypusine + A + H2O [RHEA:14101]
